Integrated stress response (ISR) signaling pathway - Brevundimonas goettingensis
KEGG pathway bgoe04156
Organism: Brevundimonas goettingensis (Prokaryotes > Bacteria > Alphaproteobacteria > Brevundimonas)
The steps and any description are KEGG's general ones. This genome's genes are matched to them by orthology.
Class: Cellular Processes > Cell growth and death

## Genes
- IFJ75_02475: tRNA-Ile [K14230]
- IFJ75_03105: tRNA-Met [K14230]
- IFJ75_14955: tRNA-Met [K14230]
- IFJ75_18045: tRNA-Met [K14230]
- dnaK (IFJ75_16015): molecular chaperone DnaK [K04043]
- groL (IFJ75_16195): chaperonin GroEL [K04077; EC 5.6.1.7]
